Organism: Rhodomicrobium vannielii ATCC 17100, genome GCF_000166055.1 (Alphaproteobacteria); 12 of 14 orthologous groups of one pathway present.

- GlnS, Glutamyl-tRNA synthetase (COG0008; EC 6.1.1.17): RVAN_RS12605 (WP_013420095.1, 290 aa), RVAN_RS13845 (WP_013420337.1, 444 aa), RVAN_RS16180 (WP_013420781.1, 525 aa)
  tRNA(Glu) + L-glutamate + ATP = L-glutamyl-tRNA(Glu) + AMP + diphosphate
- HemL, Glutamate-1-semialdehyde aminotransferase (COG0001; EC 5.4.3.8): RVAN_RS04130 (WP_013418506.1, 449 aa)
  (S)-4-amino-5-oxopentanoate = 5-aminolevulinate
- HemB, Delta-aminolevulinic acid dehydratase (porphobilinogen synthase) (COG0113; EC 4.2.1.24): RVAN_RS04335 (WP_049779587.1, 320 aa)
  2 5-aminolevulinate = porphobilinogen + 2 H2O + H(+)
- HemC, Porphobilinogen deaminase (COG0181; EC 2.5.1.61): RVAN_RS11150 (WP_013419820.1, 313 aa)
  4 porphobilinogen + H2O = hydroxymethylbilane + 4 NH4(+)
- HemD, Uroporphyrinogen-III synthase (COG1587; EC 4.2.1.75): RVAN_RS11145 (WP_013419819.1, 235 aa)
  hydroxymethylbilane = uroporphyrinogen III + H2O
- HemE, Uroporphyrinogen-III decarboxylase (COG0407; EC 4.1.1.37): RVAN_RS13565 (WP_013420278.1, 348 aa)
  uroporphyrinogen III + 4 H(+) = coproporphyrinogen III + 4 CO2
- HemF, Coproporphyrinogen III oxidase, oxygen-dependent (COG0408; EC 1.3.3.3): RVAN_RS06515 (WP_049779245.1, 286 aa)
  coproporphyrinogen III + O2 + 2 H(+) = protoporphyrinogen IX + 2 CO2 + 2 H2O
- HemN, Coproporphyrinogen III oxidase, SAM-dependent (COG0635; EC 1.3.98.3): RVAN_RS03620 (WP_041788186.1, 451 aa), RVAN_RS08200 (WP_081449421.1, 419 aa), RVAN_RS12665 (WP_245257986.1, 510 aa)
  coproporphyrinogen III + 2 S-adenosyl-L-methionine = protoporphyrinogen IX + 2 5'-deoxyadenosine + 2 L-methionine + 2 CO2
- FldA, Protoporphyrinogen IX dehydrogenase (menaquionone) (COG0716; EC 1.3.5.3): RVAN_RS08145 (WP_013419266.1, 160 aa)
  protoporphyrinogen IX + 3 a quinone = protoporphyrin IX + 3 a quinol
- HemJ, Protoporphyrinogen oxidase HemJ (COG1981; EC 1.3.99.-): RVAN_RS13570 (WP_013420279.1, 150 aa)
- HemH, Protoheme ferro-lyase (ferrochelatase) (COG0276; EC 4.99.1.1): RVAN_RS08510 (WP_013419337.1, 356 aa)
- CysG2, Siroheme synthase (precorrin-2 oxidase/ferrochelatase domain) (COG1648; EC 1.3.1.76): RVAN_RS02990 (WP_013418286.1, 483 aa), RVAN_RS16990 (WP_013420932.1, 483 aa)
  precorrin-2 + NAD(+) = sirohydrochlorin + NADH + 2 H(+)
Not found in this genome: HemA (COG0373), HemY (COG1232)

Pathway or system: Heme biosynthesis.
